Organism: Malikia granosa. Proteins placed by automatic annotation (unreviewed entries).

Sub-pathway: biotin from 7,8-diaminononanoate
Step 2 of 2: biotin synthase (EC 2.8.1.6). Genes: bioB (C6P64_10950, A0A2S9K463)
  (4R,5S)-dethiobiotin + (sulfur carrier)-SH + 2 reduced [2Fe-2S]-[ferredoxin] + 2 S-adenosyl-L-methionine = (sulfur carrier)-H + biotin + 2 5'-deoxyadenosine + 2 L-methionine + 2 oxidized [2Fe-2S]-[ferredoxin] [RHEA:22060]

Pathway: biotin biosynthesis (cofactor biosynthesis) in Malikia granosa.
